Tetrahydrofolate interconversion in Nitrospirillum viridazoti CBAmc

Class: One-carbon metabolism. Proteins placed by automatic annotation (unreviewed entries).

Member: glycine hydroxymethyltransferase (EC 2.1.2.1); D-alanine 2-hydroxymethyltransferase (EC 2.1.2.7). Genes: glyA (Y958_07155, A0A248JPZ5)
  (6R)-5,10-methylene-5,6,7,8-tetrahydrofolate + glycine + H2O = (6S)-5,6,7,8-tetrahydrofolate + L-serine [RHEA:15481]
  (6R)-5,10-methylene-5,6,7,8-tetrahydrofolate + D-alanine + H2O = 2-methylserine + (6S)-5,6,7,8-tetrahydrofolate [RHEA:10064]
Member: methylenetetrahydrofolate reductase (NADH) (EC 1.5.1.54); methylenetetrahydrofolate reductase [NAD(P)H] (EC 1.5.1.20). Genes: metF (Y958_04155, A0A248JPV3)
  (6S)-5-methyl-5,6,7,8-tetrahydrofolate + NAD(+) = (6R)-5,10-methylene-5,6,7,8-tetrahydrofolate + NADH + H(+) [RHEA:19821]
Member: methenyltetrahydrofolate cyclohydrolase (EC 3.5.4.9); methylenetetrahydrofolate dehydrogenase (NADP(+)) (EC 1.5.1.5). Genes: folD (Y958_25320, A0A248K1C4)
  (6R)-5,10-methenyltetrahydrofolate + H2O = (6R)-10-formyltetrahydrofolate + H(+) [RHEA:23700]
  (6R)-5,10-methylene-5,6,7,8-tetrahydrofolate + NADP(+) = (6R)-5,10-methenyltetrahydrofolate + NADPH [RHEA:22812]
